EMBL GEMs Pseudoalteromonas atlantica T6c: Murein Biosynthesis
Organism: Pseudoalteromonas atlantica T6c
11 reactions and 6 genes.
The model file names no subsystems; reactions are grouped by the subsystem or pathway that their identifiers have in BiGG, VMH, KEGG or MetaCyc, so a group may be only a fragment of its pathway.

1. Murein D,D-carboxypeptidase (murein5p3p) (periplasm) (MDDCP5pp), EC 3.4.16.4
   H2O + Two linked disacharide pentapeptide and tripeptide murein units (uncrosslinked, middle of chain) -> D-Alanine + Two linked disacharide tetrapeptide and tripeptide murein units (uncrosslinked, middle of chain)  (periplasm)
   Genes: WP_011574393.1

2. Murein polymerizing transglycosylase (MPTG)
   2 Undecaprenyl-diphospho-N-acetylmuramoyl-(N-acetylglucosamine)-L-ala-D-glu-meso-2,6-diaminopimeloyl-D-ala-D-ala [cytosol] -> 2 H+ [cytosol] + 2 Undecaprenyl diphosphate [cytosol] + Two linked disacharide pentapeptide murein units (uncrosslinked, middle of chain) [periplasm]
   Genes: WP_011573404.1 or WP_041713277.1 or (WP_011573404.1 and WP_011575917.1) or (WP_011575917.1 and WP_041713277.1)

3. Murein crosslinking transpeptidase 1A:(A2pm->D-ala) (periplasm) (MCTP1App)
   Two linked disacharide pentapeptide murein units (uncrosslinked, middle of chain) -> D-Alanine + Two disacharide linked murein units, pentapeptide crosslinked tetrapeptide (A2pm->D-ala) (middle of chain)  (periplasm)
   Genes: WP_011573404.1 or WP_011574397.1 or WP_011576255.1 or WP_041713277.1

4. Murein D,D-carboxypeptidase (murein5px4p) (periplasm) (MDDCP1pp), EC 3.4.16.4
   H2O + Two disacharide linked murein units, pentapeptide crosslinked tetrapeptide (A2pm->D-ala) (middle of chain) -> D-Alanine + Two disacharide linked murein units, tetrapeptide corsslinked tetrapeptide (A2pm->D-ala) (middle of chain)  (periplasm)
   Genes: WP_011574393.1

5. Murein crosslinking transpeptidase 1B:(A2pm->A2pm) (periplasm) (MCTP1Bpp)
   Two linked disacharide pentapeptide murein units (uncrosslinked, middle of chain) -> D-Alanyl-D-alanine + Two disacharide linked murein units, pentapeptide corsslinked tripeptide (A2pm->A2pm) (middle of chain)  (periplasm)
   Genes: WP_011573404.1 or WP_041713277.1

6. Murein L,D-carboxypeptidase (murein5px3p) (periplasm) (MLDCP3App), EC 3.4.17.13
   H2O + Two disacharide linked murein units, pentapeptide corsslinked tripeptide (A2pm->A2pm) (middle of chain) -> D-Alanyl-D-alanine + Two disacharide linked murein units, tripeptide crosslinked tripeptide (A2pm->A2pm) (middle of chain)  (periplasm)

7. Murein D,D-carboxypeptidase (murein5p5p) (periplasm) (MDDCP3pp), EC 3.4.16.4
   H2O + Two linked disacharide pentapeptide murein units (uncrosslinked, middle of chain) -> D-Alanine + Two linked disacharide pentapeptide and tetrapeptide murein units (uncrosslinked, middle of chain)  (periplasm)
   Genes: WP_011574393.1

8. Murein D,D-carboxypeptidase (murein5p4p) (periplasm) (MDDCP4pp), EC 3.4.16.4
   H2O + Two linked disacharide pentapeptide and tetrapeptide murein units (uncrosslinked, middle of chain) -> D-Alanine + Two linked disacharide tetrapeptide murein units (uncrosslinked, middle of chain)  (periplasm)
   Genes: WP_011574393.1

9. Murein polymerizing transglycosylase 2 (three linked units) (MPTG2)
   Undecaprenyl-diphospho-N-acetylmuramoyl-(N-acetylglucosamine)-L-ala-D-glu-meso-2,6-diaminopimeloyl-D-ala-D-ala [cytosol] + Two linked disacharide pentapeptide murein units (uncrosslinked, middle of chain) [periplasm] -> H+ [cytosol] + Undecaprenyl diphosphate [cytosol] + Three linked disacharide pentapeptide murein units (uncrosslinked, middle of chain) [periplasm]
   Genes: WP_011573404.1 or WP_041713277.1 or (WP_011573404.1 and WP_011575917.1) or (WP_011575917.1 and WP_041713277.1)

10. Murein crosslinking transpeptidase 1A:(A2pm->D-ala) (periplasm) (MCTP2App)
   Three linked disacharide pentapeptide murein units (uncrosslinked, middle of chain) -> 2 D-Alanine + Three disacharide linked murein units (pentapeptide crosslinked tetrapeptide (A2pm->D-ala) tetrapeptide corsslinked tetrapeptide (A2pm->D-ala)) (middle of chain)  (periplasm)
   Genes: WP_011573404.1 or WP_011574397.1 or WP_011576255.1 or WP_041713277.1

11. Murein D,D-carboxypeptidase (murein5px4px4p) (periplasm) (MDDCP2pp), EC 3.4.16.4
   H2O + Three disacharide linked murein units (pentapeptide crosslinked tetrapeptide (A2pm->D-ala) tetrapeptide corsslinked tetrapeptide (A2pm->D-ala)) (middle of chain) -> D-Alanine + Three disacharide linked murein units (tetrapeptide crosslinked tetrapeptide (A2pm->D-ala) & tetrapeptide corsslinked tetrapeptide (A2pm->D-ala)) (middle of chain)  (periplasm)
   Genes: WP_011574393.1

Genes: WP_011573404.1, WP_011574397.1, WP_011576255.1, WP_041713277.1, WP_011574393.1, WP_011575917.1